Organism: Alcaligenes faecalis ZD02, genome GCF_000967305.2 (Betaproteobacteria); 1 of 7 orthologous groups of one pathway present.

- NqrF, Na+-transporting NADH:ubiquinone oxidoreductase, subunit NqrF (COG2871; EC 7.2.1.1): UZ73_RS17860 (WP_045931446.1, 353 aa)
  a ubiquinone + n Na(+)(in) + NADH + H(+) = a ubiquinol + n Na(+)(out) + NAD(+)
Not found in this genome: NqrA (COG1726), NqrB (COG1805), NqrC (COG2869), NqrD (COG1347), NqrE (COG2209), NqrM (COG2991)

Pathway or system: Na+-translocating NADH dehydrogenase.
